Nucleotide metabolism > purines > salvage pathway > hypoxanthine/guanine phosphoribosyltransferase
Actinidia chinensis, MapMan bin assignment (PLAZA 5.0)

Identifier: 6.1.3.2
Parent bin: Nucleotide metabolism > purines > salvage pathway

Genes assigned to this bin (2):
- Actinidia15616
- Actinidia17764
